# Bacterial secretion system - Sutterella megalosphaeroides
KEGG pathway sutt03070
Organism: Sutterella megalosphaeroides (Prokaryotes > Bacteria > Betaproteobacteria > Sutterella)
Projected from a reference pathway through KEGG orthologs, so not all of it need apply to this organism.
Only part of this genome's gene assignments is listed here.
Class: Environmental Information Processing > Membrane transport

## Genes
- secA (SUTMEG_04040): protein translocase subunit SecA [K03070; EC 7.4.2.8]
- secB (SUTMEG_01160): preprotein translocase subunit SecB [K03071]
- secD (SUTMEG_04650): preprotein translocase subunit SecD [K03072]
- secE (SUTMEG_02760): preprotein translocase subunit SecE [K03073]
- secF (SUTMEG_04660): preprotein translocase subunit SecF [K03074]
- secY (SUTMEG_03090): preprotein translocase subunit SecY [K03076]
- ffh (SUTMEG_04240): signal recognition particle protein [K03106; EC 3.6.5.4]
- tatE (SUTMEG_03320): sec-independent protein translocase protein TatA [K03116]
- tatC (SUTMEG_03340): sec-independent protein translocase protein TatC [K03118]
- yidC (SUTMEG_02060): YidC/Oxa1 family membrane protein insertase [K03217]
- SUTMEG_17080: transporter [K12340]
